MapMan bin: Protein modification > phosphorylation > TKL protein kinase superfamily > MLK protein kinase families > protein kinase (MLK-II)
Species: Quercus lobata
Database: MapMan bin assignment (PLAZA 5.0)
Identifier: 18.4.1.31.2
Parent bin: Protein modification > phosphorylation > TKL protein kinase superfamily > MLK protein kinase families

Genes assigned to this bin (3):
- LOC115974932 (Protein kinase superfamily protein)
- QL03p020405
- QL05p030840
